Peptidoglycan biosynthesis - Aggregatibacter sp. oral taxon 513
KEGG pathway agj00550
Organism: Aggregatibacter sp. oral taxon 513 (Prokaryotes > Bacteria > other Gammaproteobacteria > Aggregatibacter)
Derived from the reference map by orthology, which does not show that the pathway is active here.
Class: Metabolism > Glycan biosynthesis and metabolism

Peptidoglycan is a macromolecule made of long aminosugar strands cross-linked by short peptides. It forms the cell wall in bacteria surrounding the cytoplasmic membrane. The glycan strands are typically comprised of repeating N-acetylglucosamine (GlcNAc) and N-acetylmuramic acid (MurNAc) disaccharides. Each MurNAc is linked to a peptide of three to five amino acid residues. Disaccharide subunits are first assembled on the cytoplasmic side of the bacterial membrane on a polyisoprenoid anchor (lipid I and II). Polymerization of disaccharide subunits by transglycosylases and cross-linking of glycan strands by transpeptidases occur on the other side of the membrane. Bacterial cell wall biosynthesis inhibitors form a major class of antibiotics.

Reactions:
- UDP-N-acetyl-alpha-D-glucosamine => UDP-N-acetyl-3-(1-carboxyvinyl)-D-glucosamine. Phosphoenolpyruvate + UDP-N-acetyl-alpha-D-glucosamine <=> UDP-N-acetyl-3-(1-carboxyvinyl)-D-glucosamine + Orthophosphate (R00660, EC 2.5.1.7). Catalysed by UDP-N-acetylglucosamine 1-carboxyvinyltransferase: murA (J5A60_02245).
- UDP-N-acetyl-3-(1-carboxyvinyl)-D-glucosamine => UDP-N-acetylmuramate. UDP-N-acetylmuramate + NAD+ <=> UDP-N-acetyl-3-(1-carboxyvinyl)-D-glucosamine + NADH + H+ (R03191, EC 1.3.1.98). Catalysed by UDP-N-acetylmuramate dehydrogenase: murB (J5A60_08665).
- UDP-N-acetylmuramate => UDP-N-acetylmuramoyl-L-alanine. ATP + UDP-N-acetylmuramate + L-Alanine <=> ADP + Orthophosphate + UDP-N-acetylmuramoyl-L-alanine (R03193, EC 6.3.2.8). Catalysed by UDP-N-acetylmuramate--alanine ligase: murC (J5A60_02470).
- UDP-N-acetylmuramoyl-L-alanine => UDP-N-acetylmuramoyl-L-alanyl-D-glutamate. ATP + UDP-N-acetylmuramoyl-L-alanine + D-Glutamate <=> ADP + Orthophosphate + UDP-N-acetylmuramoyl-L-alanyl-D-glutamate (R02783, EC 6.3.2.9). Catalysed by UDP-N-acetylmuramoylalanine--D-glutamate ligase: murD (J5A60_02455).
- UDP-N-acetylmuramoyl-L-alanyl-gamma-D-glutamyl-L-lysine + D-Alanyl-D-alanine => UDPMurNAc(oyl-L-Ala-D-gamma-Glu-L-Lys-D-Ala-D-Ala). ATP + UDP-N-acetylmuramoyl-L-alanyl-gamma-D-glutamyl-L-lysine + D-Alanyl-D-alanine <=> ADP + Orthophosphate + UDPMurNAc(oyl-L-Ala-D-gamma-Glu-L-Lys-D-Ala-D-Ala) (R04573, EC 6.3.2.10). Catalysed by UDP-N-acetylmuramoyl-tripeptide--D-alanyl-D-alanine ligase: murF (J5A60_02445).
- UDPMurNAc(oyl-L-Ala-D-gamma-Glu-L-Lys-D-Ala-D-Ala) + di-trans,poly-cis-Undecaprenyl phosphate => MurAc(oyl-L-Ala-D-gamma-Glu-L-Lys-D-Ala-D-Ala)-diphospho-undecaprenol. UDPMurNAc(oyl-L-Ala-D-gamma-Glu-L-Lys-D-Ala-D-Ala) + di-trans,poly-cis-Undecaprenyl phosphate <=> UMP + MurAc(oyl-L-Ala-D-gamma-Glu-L-Lys-D-Ala-D-Ala)-diphospho-undecaprenol (R05629, EC 2.7.8.13). Catalysed by phospho-N-acetylmuramoyl-pentapeptide-transferase: mraY (J5A60_02450).
- MurAc(oyl-L-Ala-D-gamma-Glu-L-Lys-D-Ala-D-Ala)-diphospho-undecaprenol => Undecaprenyl-diphospho-N-acetylmuramoyl-(N-acetylglucosamine)-L-alanyl-gamma-D-glutamyl-L-lysyl-D-alanyl-D-alanine. MurAc(oyl-L-Ala-D-gamma-Glu-L-Lys-D-Ala-D-Ala)-diphospho-undecaprenol + UDP-N-acetyl-alpha-D-glucosamine <=> Undecaprenyl-diphospho-N-acetylmuramoyl-(N-acetylglucosamine)-L-alanyl-gamma-D-glutamyl-L-lysyl-D-alanyl-D-alanine + UDP (R05662, EC 2.4.1.227). Catalysed by UDP-N-acetylglucosamine--N-acetylmuramyl-(pentapeptide) pyrophosphoryl-undecaprenol N-acetylglucosamine transferase: murG (J5A60_02465).
- UDP-N-acetylmuramoyl-L-alanyl-D-glutamate => UDP-N-acetylmuramoyl-L-alanyl-gamma-D-glutamyl-meso-2,6-diaminopimelate. ATP + UDP-N-acetylmuramoyl-L-alanyl-D-glutamate + meso-2,6-Diaminoheptanedioate <=> ADP + Orthophosphate + UDP-N-acetylmuramoyl-L-alanyl-gamma-D-glutamyl-meso-2,6-diaminopimelate (R02788, EC 6.3.2.13). Catalysed by UDP-N-acetylmuramoyl-L-alanyl-D-glutamate--2,6-diaminopimelate ligase: murE (J5A60_02440).
- UDP-N-acetylmuramoyl-L-alanyl-gamma-D-glutamyl-meso-2,6-diaminopimelate + D-Alanyl-D-alanine => UDP-N-acetylmuramoyl-L-alanyl-D-glutamyl-6-carboxy-L-lysyl-D-alanyl-D-alanine. ATP + UDP-N-acetylmuramoyl-L-alanyl-gamma-D-glutamyl-meso-2,6-diaminopimelate + D-Alanyl-D-alanine <=> ADP + Orthophosphate + UDP-N-acetylmuramoyl-L-alanyl-D-glutamyl-6-carboxy-L-lysyl-D-alanyl-D-alanine (R04617, EC 6.3.2.10). Catalysed by UDP-N-acetylmuramoyl-tripeptide--D-alanyl-D-alanine ligase: murF.
- UDP-N-acetylmuramoyl-L-alanyl-D-glutamyl-6-carboxy-L-lysyl-D-alanyl-D-alanine + di-trans,poly-cis-Undecaprenyl phosphate => Undecaprenyl-diphospho-N-acetylmuramoyl-L-alanyl-D-glutamyl-meso-2,6-diaminopimeloyl-D-alanyl-D-alanine. UDP-N-acetylmuramoyl-L-alanyl-D-glutamyl-6-carboxy-L-lysyl-D-alanyl-D-alanine + di-trans,poly-cis-Undecaprenyl phosphate <=> UMP + Undecaprenyl-diphospho-N-acetylmuramoyl-L-alanyl-D-glutamyl-meso-2,6-diaminopimeloyl-D-alanyl-D-alanine (R05630, EC 2.7.8.13). Catalysed by phospho-N-acetylmuramoyl-pentapeptide-transferase: mraY.
- Undecaprenyl-diphospho-N-acetylmuramoyl-L-alanyl-D-glutamyl-meso-2,6-diaminopimeloyl-D-alanyl-D-alanine => Undecaprenyl-diphospho-N-acetylmuramoyl-(N-acetylglucosamine)-L-alanyl-D-glutamyl-meso-2,6-diaminopimeloyl-D-alanyl-D-alanine. Undecaprenyl-diphospho-N-acetylmuramoyl-L-alanyl-D-glutamyl-meso-2,6-diaminopimeloyl-D-alanyl-D-alanine + UDP-N-acetyl-alpha-D-glucosamine <=> Undecaprenyl-diphospho-N-acetylmuramoyl-(N-acetylglucosamine)-L-alanyl-D-glutamyl-meso-2,6-diaminopimeloyl-D-alanyl-D-alanine + UDP (R05032, EC 2.4.1.227). Catalysed by UDP-N-acetylglucosamine--N-acetylmuramyl-(pentapeptide) pyrophosphoryl-undecaprenol N-acetylglucosamine transferase: murG.
- UDP-N-acetyl-3-(1-carboxyvinyl)-D-glucosamine => UDP-N-acetylmuramate. UDP-N-acetylmuramate + NADP+ <=> UDP-N-acetyl-3-(1-carboxyvinyl)-D-glucosamine + NADPH + H+ (R03192, EC 1.3.1.98). Catalysed by UDP-N-acetylmuramate dehydrogenase: murB.
- D-Alanine <=> D-Alanyl-D-alanine. ATP + 2 D-Alanine <=> ADP + Orthophosphate + D-Alanyl-D-alanine (R01150, EC 6.3.2.4). Catalysed by D-alanine-D-alanine ligase: J5A60_02475.
- trans,trans-Farnesyl diphosphate => di-trans,poly-cis-Undecaprenyl diphosphate. trans,trans-Farnesyl diphosphate + 8 Isopentenyl diphosphate <=> di-trans,poly-cis-Undecaprenyl diphosphate + 8 Diphosphate (R06447, EC 2.5.1.31). Catalysed by undecaprenyl diphosphate synthase: uppS (J5A60_01470).

Other genes on the map:
- mtgA (J5A60_02655): monofunctional biosynthetic peptidoglycan transglycosylase [K03814; EC 2.4.99.28]
- J5A60_01175: penicillin-binding protein 1A [K05366; EC 2.4.99.28, 3.4.16.4]
- mrcB (J5A60_05640): penicillin-binding protein 1B [K05365; EC 2.4.99.28, 3.4.16.4]
- pbpC (J5A60_02950): penicillin-binding protein 1C [K05367; EC 2.4.99.28]
- mrdA (J5A60_01700): penicillin-binding protein 2 [K05515; EC 3.4.16.4]
- ftsI (J5A60_02435): peptidoglycan glycosyltransferase FtsI [K03587; EC 3.4.16.4]
- J5A60_01715: serine hydrolase [K07258; EC 3.4.16.4]
- dacB (J5A60_04200): serine-type D-Ala-D-Ala carboxypeptidase [K07259; EC 3.4.16.4, 3.4.21.-]
